Isopentenyl diphosphate biosynthesis via DXP pathway in Sinorhizobium fredii NGR234

Class: Isoprenoid biosynthesis. Proteins placed by automatic annotation (unreviewed entries).

Sub-pathway: isopentenyl diphosphate from 1-deoxy-D-xylulose 5-phosphate
Step 3 of 6: 4-(cytidine 5'-diphospho)-2-C-methyl-D-erythritol kinase (EC 2.7.1.148). Genes: ispE (NGR_c04560, C3MHC4)
  4-CDP-2-C-methyl-D-erythritol + ATP = 4-CDP-2-C-methyl-D-erythritol 2-phosphate + ADP + H(+) [RHEA:18437]
Step 4 of 6: 2-C-methyl-D-erythritol 2,4-cyclodiphosphate synthase (EC 4.6.1.12); 2-C-methyl-D-erythritol 4-phosphate cytidylyltransferase (EC 2.7.7.60). Genes: ispDF (NGR_c12940, C3MBL3)
  4-CDP-2-C-methyl-D-erythritol 2-phosphate = 2-C-methyl-D-erythritol 2,4-cyclic diphosphate + CMP [RHEA:23864]
  2-C-methyl-D-erythritol 4-phosphate + CTP + H(+) = 4-CDP-2-C-methyl-D-erythritol + diphosphate [RHEA:13429]
Step 6 of 6: 4-hydroxy-3-methylbut-2-enyl diphosphate reductase (EC 1.17.7.4). Genes: lytB (NGR_c05330, C3MHK1)
  dimethylallyl diphosphate + 2 oxidized [2Fe-2S]-[ferredoxin] + H2O = (2E)-4-hydroxy-3-methylbut-2-enyl diphosphate + 2 reduced [2Fe-2S]-[ferredoxin] + 2 H(+) [RHEA:24825]
  isopentenyl diphosphate + 2 oxidized [2Fe-2S]-[ferredoxin] + H2O = (2E)-4-hydroxy-3-methylbut-2-enyl diphosphate + 2 reduced [2Fe-2S]-[ferredoxin] + 2 H(+) [RHEA:24488]
